# Homologous recombination - Streptomyces xanthii
KEGG pathway sxn03440
Organism: Streptomyces xanthii (Prokaryotes > Bacteria > Actinomycetota > Streptomyces)
Genes are placed on KEGG's reference pathway by orthology. The organism may not use every step.
Class: Genetic Information Processing > Replication and repair

[Genes]
  IAG42_17665: single-stranded DNA-binding protein [K03111]
  IAG42_23195: single-stranded DNA-binding protein [K03111]
  recF (IAG42_17815): DNA replication/repair protein RecF [K03629]
  recO (IAG42_24110): DNA repair protein RecO [K03584]
  recR (IAG42_18940): recombination protein RecR [K06187]
  recA (IAG42_08845): recombinase RecA [K03553]
  polA (IAG42_26840): DNA polymerase I [K02335; EC 2.7.7.7]
  ruvA (IAG42_29540): Holliday junction branch migration protein RuvA [K03550]
  ruvB (IAG42_29545): Holliday junction branch migration DNA helicase RuvB [K03551; EC 5.6.2.4]
  ruvC (IAG42_29535): crossover junction endodeoxyribonuclease RuvC [K01159; EC 3.1.21.10]
  recG (IAG42_09780): ATP-dependent DNA helicase RecG [K03655; EC 5.6.2.4]
  IAG42_22980: ATP-dependent RecD-like DNA helicase [K03581; EC 3.1.11.5]
  dnaE (IAG42_26320): DNA polymerase III subunit alpha [K02337; EC 2.7.7.7]
  dnaN (IAG42_17805): DNA polymerase III subunit beta [K02338; EC 2.7.7.7]
  IAG42_17040: DNA polymerase III subunit gamma and tau [K02343; EC 2.7.7.7]
  holA (IAG42_23865): DNA polymerase III subunit delta [K02340; EC 2.7.7.7]
  IAG42_19430: DNA polymerase III subunit delta' [K02341; EC 2.7.7.7]
  IAG42_27660: DEDDh family exonuclease [K02342; EC 2.7.7.7]
  IAG42_07095: TerD family protein [K02342; EC 2.7.7.7]
  IAG42_07815: 3'-5' exonuclease [K02342; EC 2.7.7.7]
  IAG42_29455: 3'-5' exonuclease [K02342; EC 2.7.7.7]
  IAG42_29750: primosomal protein N' [K04066; EC 5.6.2.4]
